PlantSEED subsystem: D-mannitol and D-mannose degradation

Organism: Theobroma cacao. PlantSEED functional roles with their genes and reactions; genes were assigned by protein similarity to curated Arabidopsis enzymes.

Hexokinase (EC 2.7.1.1)
  genes: Thecc1EG040795t1, Thecc1EG037776t1, Thecc1EG028902t1
  ATP + beta-D-Glucose <=> ADP + H+ + beta-D-Glucose 6-phosphate
  ATP + MANNOSE <=> ADP + H+ + D-mannose-6-phosphate
  ATP + alpha-D-Galactose <=> ADP + H+ + D-Galactose 1-phosphate
  ATP + alpha-D-Glucose <=> ADP + H+ + alpha-D-Glucose 6-phosphate
  ATP + beta-D-Fructose <=> ADP + H+ + beta-D-Fructose 6-phosphate
Mannose-6-phosphate isomerase (EC 5.3.1.8)
  genes: Thecc1EG019440t1
  D-mannose-6-phosphate <=> beta-D-Fructose 6-phosphate

Class: Carbohydrates

MetaCyc pathways covered: D-mannose degradation; mannitol degradation II